One subsystem of Gut microbiome atlas model msp_0894, a genome-scale metabolic model of unclassified Prevotella (metagenomic species pangenome msp_0894): 19 reactions.
The model file names no subsystems; reactions are grouped by the subsystem or pathway that their identifiers have in BiGG, VMH, KEGG or MetaCyc, so a group may be only a fragment of its pathway.

1. L-Tyrosine:2-oxoglutarate aminotransferase, EC 2.6.1.1, 2.6.1.1, 2.6.1.9, 2.6.1.5, 2.6.1.57, 2.6.1.9
   2-Oxoglutarate + L-Tyrosine ⇌ L-Glutamate + p-hydroxyphenylpyruvate  (cytosol)

2. chorismate pyruvate-lyase (4-hydroxybenzoate-forming), EC 4.1.3.40
   Chorismate → Pyruvate + 4-Hydroxybenzoate  (cytosol)

3. Chorismate hydroxymutase, EC 5.4.4.2, 5.4.99.6
   Chorismate ⇌ Isochorismate  (cytosol)

4. 2-succinyl-5-enolpyruvyl-6-hydroxy-3-cyclohexene-1-carboxylate, EC 2.2.1.9
   2-Oxoglutarate + H+ + Isochorismate → CO2 + 2-Succinyl-5-enolpyruvyl-6-hydroxy-3-cyclohexene-1-carboxylate  (cytosol)

5. 2-succinyl-6-hydroxy-2,4-cyclohexadiene-1-carboxylate synthase, EC 4.2.99.20
   2-Succinyl-5-enolpyruvyl-6-hydroxy-3-cyclohexene-1-carboxylate → Pyruvate + SHCHC  (cytosol)

6. O-succinylbenzoate-CoA synthase, EC 4.2.1.-, 4.2.1.113
   SHCHC → H2O + Succinylbenzoate  (cytosol)

7. O-Succinylbenzoate:CoA ligase (AMP-forming), EC 6.2.1.26
   ATP + CoA + H+ + Succinylbenzoate → PPi + AMP + Succinylbenzoyl-CoA  (cytosol)

8. rxn05024, EC 4.1.3.36
   H+ + Succinylbenzoyl-CoA → H2O + 1,4-Dihydroxy-2-naphthoyl-CoA  (cytosol)

9. rxn05023, EC 3.1.2.-
   H2O + 1,4-Dihydroxy-2-naphthoyl-CoA → CoA + H+ + 1-4-Dihydroxy-2-naphthoate  (cytosol)

10. rxn04673, EC 2.5.1.-
   1-4-Dihydroxy-2-naphthoate + Phytyl diphosphate → CO2 + PPi + H+ + Demethylphylloquinone  (cytosol)

11. rxn04674, EC 2.1.1.-
   S-Adenosyl-L-methionine + Demethylphylloquinone → S-Adenosyl-homocysteine + H+ + Vitamin K1  (cytosol)

12. 3-demethylubiquinone-9 3-o-methyltransferase, EC 2.1.1.64
   S-Adenosyl-L-methionine + 2-Octaprenyl-3-methyl-5-hydroxy-6-methoxy-1,4-benzoquinone ⇌ S-Adenosyl-homocysteine + Ubiquinone-8  (cytosol)

13. S-adenosyl-L-methionine:3-polyprenylcatechol 1-O-methyltransferase, EC 2.1.1.-
   S-Adenosyl-L-methionine + 3-Polyprenylcatechol ⇌ S-Adenosyl-homocysteine + 2-Polyprenyl-6-methoxyphenol  (cytosol)

14. Octaprenyl-hydroxybenzoate decarboxylase, EC 4.1.1.-
   H+ + 3-Octaprenyl-4-hydroxybenzoate → CO2 + 2-Octaprenylphenol  (cytosol)

15. 2-octaprenyl-6-hydroxyphenol methylase, EC 2.1.1.64
   S-Adenosyl-L-methionine + 2-Octaprenyl-6-hydroxyphenol → S-Adenosyl-homocysteine + H+ + 2-Octaprenyl-6-methoxyphenol  (cytosol)

16. rxn03397, EC 2.1.1.-
   S-Adenosyl-L-methionine + 2-Octaprenyl-6-methoxy-1,4-benzoquinone → S-Adenosyl-homocysteine + H+ + 2-Octaprenyl-3-methyl-6-methoxy-1,4-benzoquinone  (cytosol)

17. s-adenosylmethione:2-demethylmenaquinol methyltransferase, EC 2.1.1.-
   S-Adenosyl-L-methionine + H+ + 2dmmq7 → S-Adenosyl-homocysteine + mql7  (cytosol)

18. rxn07332, EC 2.1.1.-, 2.1.1.295
   S-Adenosyl-L-methionine + 2-Methyl-6-phytylquinol → S-Adenosyl-homocysteine + H+ + 2,3-Dimethyl-5-phytylquinol  (cytosol)

19. rxn11642, EC 4.1.1.-
   CO2 + 2-Polyprenylphenol ⇌ H+ + 4-Hydroxy-3-polyprenylbenzoate  (cytosol)

Subsystem: Ubiquinone and other terpenoid-quinone biosynthesis